MapMan bin: External stimuli response > gravity > sensing and signalling > transcription factor (SHR)
Species: Eragrostis curvula
Database: MapMan bin assignment (PLAZA 5.0)
Identifier: 26.3.1.4
Parent bin: External stimuli response > gravity > sensing and signalling

Genes assigned to this bin (1):
- EJB05_11521
